One subsystem of Proqueforti (Penicillium-GEMs), a genome-scale metabolic model of Penicillium roqueforti: 3 reactions and 1 gene.
The model file names no subsystems; reactions are grouped by the subsystem or pathway that their identifiers have in BiGG, VMH, KEGG or MetaCyc, so a group may be only a fragment of its pathway.

1. no name ENZRXN-13149
   2 raffinose -> stachyose + sucrose  (CCO-CYTOSOL)
   Genes: PROQFM164_S01g003592

2. no name ENZRXN-13150
   2 stachyose -> raffinose + verbascose  (CCO-CYTOSOL)
   Genes: PROQFM164_S01g003592

3. no name ENZRXN-13151
   2 verbascose -> ajugose + stachyose  (CCO-CYTOSOL)
   Genes: PROQFM164_S01g003592

Subsystem: ajugose biosynthesis II (galactinol-independent)